UDP-alpha-D-glucuronate biosynthesis in Neonectria ditissima

Class: Nucleotide-sugar biosynthesis. Proteins placed by automatic annotation (unreviewed entries).

Sub-pathway: UDP-alpha-D-glucuronate from UDP-alpha-D-glucose
Step 1 of 1: UDP-glucose 6-dehydrogenase (EC 1.1.1.22). Genes: AK830_g8265 (A0A0P7B8F2)
  UDP-alpha-D-glucose + 2 NAD(+) + H2O = UDP-alpha-D-glucuronate + 2 NADH + 3 H(+) [RHEA:23596]
